EMBL GEMs Echinicola vietnamensis DSM 17526: Mannan Metabolism
Organism: Echinicola vietnamensis DSM 17526
3 reactions and 1 gene.
The model file names no subsystems; reactions are grouped by the subsystem or pathway that their identifiers have in BiGG, VMH, KEGG or MetaCyc, so a group may be only a fragment of its pathway.

1. Mannase
   H2O + Mannotetraose => D-Mannose + Mannotriose (beta-1,4)  (cytosol)
   Genes: WP_015267621.1

2. Mannase
   H2O + Mannotriose (beta-1,4) => D-Mannose + Mannobiose (beta-1,4)  (cytosol)
   Genes: WP_015267621.1

3. Mannase
   H2O + Mannobiose (beta-1,4) => 2 D-Mannose  (cytosol)
   Genes: WP_015267621.1